D-alanine biosynthesis in Flavobacterium seoulense

Class: Amino-acid biosynthesis. Proteins placed by automatic annotation (unreviewed entries).

Sub-pathway: D-alanine from L-alanine
Step 1 of 1: alanine racemase (EC 5.1.1.1). Genes: FEM21_16500 (A0A066WVS4)
  L-alanine = D-alanine [RHEA:20249]
